Sphingolipid metabolism - Candida albicans
KEGG pathway cal00600
Organism: Candida albicans (Eukaryotes > Fungi > Ascomycetes > Pichiomycetes)
Projected from a reference pathway through KEGG orthologs, so not all of it need apply to this organism.
Class: Metabolism > Lipid metabolism

[Ceramide biosynthesis (module M00094, complete in this genome)]
Step 1: Palmitoyl-CoA + L-Serine => 3-Dehydrosphinganine. Palmitoyl-CoA + L-Serine <=> 3-Dehydrosphinganine + CoA + CO2 (R01281, EC 2.3.1.50). Catalysed by serine palmitoyltransferase: LCB2 (CAALFM_C113900CA), CaO19.6438 (CAALFM_CR08640CA).
Step 2: 3-Dehydrosphinganine => Sphinganine. Sphinganine + NADP+ <=> 3-Dehydrosphinganine + NADPH + H+ (R02978, EC 1.1.1.102). Catalysed by 3-dehydrosphinganine reductase: KSR1 (CAALFM_CR07380CA).
Step 3: Sphinganine => Dihydroceramide. Acyl-CoA + Sphinganine <=> CoA + Dihydroceramide (R06517, EC 2.3.1.297). Catalysed by very-long-chain ceramide synthase: LAC1 (CAALFM_C305730CA), LAG1 (CAALFM_CR01060WA).
Step 4: Dihydroceramide => N-Acylsphingosine. Dihydroceramide + 2 Ferrocytochrome b5 + Oxygen + 2 H+ <=> N-Acylsphingosine + 2 Ferricytochrome b5 + 2 H2O (R06519, EC 1.14.19.17). Catalysed by sphingolipid 4-desaturase/C4-monooxygenase: DES1 (CAALFM_C505480WA).

[Sphingosine degradation (module M00100, complete in this genome)]
Step 1: Sphingosine => Sphingosine 1-phosphate. Sphingosine + ATP <=> Sphingosine 1-phosphate + ADP (R01926, EC 2.7.1.91). Catalysed by sphingosine kinase: LCB4 (CAALFM_C112080WA).
Step 2: Sphingosine 1-phosphate => Ethanolamine phosphate. Sphingosine 1-phosphate <=> Ethanolamine phosphate + Hexadecenal (R06516, EC 4.1.2.27). Catalysed by sphinganine-1-phosphate aldolase: CaO19.6951 (CAALFM_C303680WA).

[Further reactions]
N-Acylsphingosine => Glucosylceramide. UDP-glucose + N-Acylsphingosine <=> UDP + Glucosylceramide (R01497, EC 2.4.1.80). Catalysed by ceramide glucosyltransferase: HSX11 (CAALFM_C402010CA).
Dihydroceramide => Sphinganine. Dihydroceramide + H2O <=> Fatty acid + Sphinganine (R06518, EC 3.5.1.23). Catalysed by dihydroceramidase: YDC1 (CAALFM_C407050WA).
Sphinganine => Sphinganine 1-phosphate. ATP + Sphinganine <=> ADP + Sphinganine 1-phosphate (R02976, EC 2.7.1.91). Catalysed by sphingosine kinase: LCB4.
Sphinganine 1-phosphate => Ethanolamine phosphate. Sphinganine 1-phosphate <=> Ethanolamine phosphate + Hexadecanal (R02464, EC 4.1.2.27). Catalysed by sphinganine-1-phosphate aldolase: CaO19.6951.
Sphinganine 1-phosphate => Sphinganine. Sphinganine 1-phosphate + H2O <=> Sphinganine + Orthophosphate (R06520, EC 3.1.3.4, 3.1.3.-). Catalysed by dihydrosphingosine 1-phosphate phosphatase: CaO19.3329 (CAALFM_C101400CA).
Sphinganine => Phytosphingosine. Sphinganine + 2 Ferrocytochrome b5 + Oxygen + 2 H+ <=> Phytosphingosine + 2 Ferricytochrome b5 + H2O (R06525, EC 1.14.18.5). Catalysed by sphinganine C4-monooxygenase: SUR2 (CAALFM_C202860WA).
Phytosphingosine => Phytoceramide. C26-CoA + Phytosphingosine <=> CoA + Phytoceramide (R06527, EC 2.3.1.297). Catalysed by very-long-chain ceramide synthase: LAC1, LAG1.
Dihydroceramide => Phytoceramide. Dihydroceramide + 2 Ferrocytochrome b5 + Oxygen + 2 H+ <=> Phytoceramide + 2 Ferricytochrome b5 + H2O (R06526, EC 1.14.18.5). Catalysed by sphinganine C4-monooxygenase: SUR2.
Sphingomyelin => N-Acylsphingosine. Sphingomyelin + H2O <=> N-Acylsphingosine + Choline phosphate (R02541, EC 3.1.4.12). Catalysed by sphingomyelin phosphodiesterase 2: ISC1 (CAALFM_CR05830CA).
Gangliotriaosylceramide-II3 sulfate => Lactosylceramide sulfate. Gangliotriaosylceramide-II3 sulfate + H2O <=> Lactosylceramide sulfate + N-Acetyl-D-galactosamine (R12963, EC 3.2.1.52). Catalysed by hexosaminidase: HEX1 (CAALFM_C503610WA).
Globoside => alpha-D-Galactosyl-(1->4)-beta-D-galactosyl-(1->4)-beta-D-glucosyl-(1<->1)-ceramide. alpha-D-Galactosyl-(1->4)-beta-D-galactosyl-(1->4)-beta-D-glucosyl-(1<->1)-ceramide + N-Acetyl-D-galactosamine <=> Globoside + H2O (R04184, EC 3.2.1.52). Catalysed by hexosaminidase: HEX1.
N-Acetyl-D-galactosaminyl-(N-acetylneuraminyl)-D-galactosyl-D-glucosylceramide => GM3. N-Acetyl-D-galactosaminyl-(N-acetylneuraminyl)-D-galactosyl-D-glucosylceramide + H2O <=> GM3 + N-Acetyl-D-galactosamine (R04586, EC 3.2.1.52). Catalysed by hexosaminidase: HEX1.
GA2 => Lactosylceramide. GA2 + H2O <=> Lactosylceramide + N-Acetyl-D-galactosamine (R03492, EC 3.2.1.52). Catalysed by hexosaminidase: HEX1.

[Modules complete in this genome]
Sphingosine degradation (M00100)
Ceramide biosynthesis (M00094)
